Type III secretion system in Keratinibaculum paraultunense KD-1

Genome GCF_016767175.1 (Tissierellia); 5 of 37 orthologous groups present.

- MltE, Lytic murein transglycosylase or regulatory protein (may contain LysM/invasin domain), includes type III secretion system proteins IagB/IpgF/YsaH (COG0741): JL105_RS03630 (WP_202690614.1, 217 aa), JL105_RS08200 (WP_132028078.1, 283 aa)
- SctL, Flagellar biosynthesis/Type III secretion system stator protein FliH/YscL/OrgB/HrpE, SctL family (COG1317): JL105_RS05435 (WP_158279997.1, 253 aa)
- SctN, Flagellar biosynthesis/Type III secretion system ATPase FliI/YscN/InvC/EscN, SctN family (COG1157): JL105_RS05430 (WP_132027229.1, 443 aa)
- SctQ, Flagellar biosynthesis/Type III secretion system protein FliN/YscQ/SpaO/HrcQ, SctQ family (COG1886): JL105_RS05370 (WP_132027251.1, 382 aa)
- YlqH, Type III secretion system substrate exporter, FlhB-like (COG2257): JL105_RS05500 (WP_132027201.1, 95 aa)
Not found in this genome: FlgN (COG3418), LcrH (COG6021), LcrQ (COG6030), SctA (COG6009), SctB (COG6010), SctD (COG6011), SctE (COG5613), SctF (COG6012), SctG (COG3126), SctI (COG6013), SctJ (COG4669), SctK (COG6014), SctO (COG6015), SctP (COG6016), SctR (COG4790), SctS (COG4794), SctT (COG4791), SctU (COG4792), SctV (COG4789), SctW (COG6017), SycN (COG6023), TyeA (COG6024), YopE (COG6025), YopH (COG5599), YopM (COG4886), YopP (COG6026), YopR (COG6028), YopT (COG6029), YscB (COG6020), YscE (COG6019), YscG (COG6018), YscX (COG6022)
